Cyanoamino acid metabolism in unclassified Olsenella (metagenomic species pangenome msp_1607c)
Subsystem of Gut microbiome atlas model msp_1607c, a genome-scale metabolic model of unclassified Olsenella (metagenomic species pangenome msp_1607c). It holds 5 reactions.
The model file names no subsystems; reactions are grouped by the subsystem or pathway that their identifiers have in BiGG, VMH, KEGG or MetaCyc, so a group may be only a fragment of its pathway.

1. gamma-Amino-gamma-cyanobutanoate aminohydrolase, EC 3.5.5.1
   NH3 + L-Glutamate => 2 H2O + H+ + 4-Amino-4-cyanobutanoic acid  (cytosol)

2. amygdalin beta-glucosidase, EC 3.2.1.117
   H2O + (R)-Amygdalin => D-Glucose + (R)-Prunasin  (cytosol)

3. (R)-Prunasin beta-D-glucohydrolase, EC 3.2.1.118
   H2O + (R)-Prunasin => D-Glucose + Mandelonitrile  (cytosol)

4. alpha-Aminopropiononitrile aminohydrolase, EC 3.5.5.1
   NH3 + Alanine => 2 H2O + H+ + alpha-Aminopropiononitrile  (cytosol)

5. nitrilase, EC 3.5.5.1
   NH3 + L-Alanine => 2 H2O + H+ + alpha-Aminopropiononitrile  (cytosol)